Protein lipoylation via endogenous pathway in Schumannella luteola

Class: Protein modification. Proteins placed by automatic annotation (unreviewed entries).

Sub-pathway: protein N(6)-(lipoyl)lysine from octanoyl-[acyl-carrier-protein]
Step 1 of 2: lipoyl(octanoyl) transferase (EC 2.3.1.181). Genes: lipB (BJ979_002487, A0A852YFC9)
  octanoyl-[ACP] + L-lysyl-[protein] = N(6)-octanoyl-L-lysyl-[protein] + holo-[ACP] + H(+) [RHEA:17665]
Step 2 of 2: lipoyl synthase (EC 2.8.1.8). Genes: lipA (BJ979_002486, A0A852YEY2)
  [[Fe-S] cluster scaffold protein carrying a second [4Fe-4S](2+) cluster] + N(6)-octanoyl-L-lysyl-[protein] + 2 oxidized [2Fe-2S]-[ferredoxin] + 2 S-adenosyl-L-methionine + 4 H(+) = [[Fe-S] cluster scaffold protein] + N(6)-[(R)-dihydrolipoyl]-L-lysyl-[protein] + 4 Fe(3+) + 2 hydrogen sulfide + 2 5'-deoxyadenosine + 2 L-methionine + 2 reduced [2Fe-2S]-[ferredoxin] [RHEA:16585]
